Organism: Glutamicibacter mishrai. Proteins placed by automatic annotation (unreviewed entries).

Sub-pathway: D-glyceraldehyde 3-phosphate and glycerone phosphate from D-glucose
Step 2 of 4: glucose-6-phosphate isomerase (EC 5.3.1.9). Genes: pgi (D3791_00865, A0A6H0SF78)
  alpha-D-glucose 6-phosphate = beta-D-fructose 6-phosphate [RHEA:11816]
Step 3 of 4: 6-phosphofructokinase (EC 2.7.1.11). Genes: pfkA (D3791_03190, A0A6H0SEZ6)
  beta-D-fructose 6-phosphate + ATP = beta-D-fructose 1,6-bisphosphate + ADP + H(+) [RHEA:16109]
Step 4 of 4: fructose-bisphosphate aldolase (EC 4.1.2.13). Genes: D3791_09375 (A0A6H0SI20)
  beta-D-fructose 1,6-bisphosphate = D-glyceraldehyde 3-phosphate + dihydroxyacetone phosphate [RHEA:14729]

Sub-pathway: D-glyceraldehyde 3-phosphate from glycerone phosphate
Step 1 of 1: triose-phosphate isomerase (EC 5.3.1.1). Genes: tpiA (D3791_00920, A0A6H0SII5)
  D-glyceraldehyde 3-phosphate = dihydroxyacetone phosphate [RHEA:18585]

Sub-pathway: pyruvate from D-glyceraldehyde 3-phosphate
Step 2 of 5: phosphoglycerate kinase (EC 2.7.2.3). Genes: pgk (D3791_00925, A0A6H0SEJ0)
  (2R)-3-phosphoglycerate + ATP = (2R)-3-phospho-glyceroyl phosphate + ADP [RHEA:14801]
Step 3 of 5: phosphoglycerate mutase (2,3-diphosphoglycerate-dependent) (EC 5.4.2.11); phosphoglycerate mutase (2,3-diphosphoglycerate-independent) (EC 5.4.2.12). Genes: gpmA (D3791_10990, A0A6H0SKD4)
  (2R)-2-phosphoglycerate = (2R)-3-phosphoglycerate [RHEA:15901]
Step 4 of 5: phosphopyruvate hydratase (EC 4.2.1.11). Genes: eno (D3791_11965, A0A6H0SMV2)
  (2R)-2-phosphoglycerate = phosphoenolpyruvate + H2O [RHEA:10164]
Step 5 of 5: pyruvate kinase (EC 2.7.1.40). Genes: pyk (D3791_01115, A0A6H0SEA0)
  pyruvate + ATP = phosphoenolpyruvate + ADP + H(+) [RHEA:18157]

Pathway: glycolysis (carbohydrate degradation) in Glutamicibacter mishrai.
